Transcriptional activation of p53 responsive genes

Organism: Bos taurus
Source: Reactome R-BTA-69560

Inferred computationally, by protein orthology, from the curated human pathway; names of forms and residue numbers follow that pathway's proteins.

Part of: p53-Dependent G1 DNA Damage Response
Sub-pathways:
- Transcriptional activation of cell cycle inhibitor p21

PMID: 8242752, 8242751, 8259214, 7664346

Genes (sub-pathways included) (2): TP53, ZNF385A